Transcriptional Regulation by TP53

Organism: Bos taurus
Source: Reactome R-BTA-3700989

Inferred computationally, by protein orthology, from the curated human pathway; names of forms and residue numbers follow that pathway's proteins.

Parent pathway: Generic Transcription Pathway
Sub-pathways:
- TP53 Regulates Metabolic Genes
- TP53 Regulates Transcription of Cell Cycle Genes
- TP53 Regulates Transcription of DNA Repair Genes
- TP53 Regulates Transcription of Cell Death Genes
- Regulation of TP53 Activity

Evidence (PubMed): 19410540, 26122615

Participating genes (sub-pathways included) (298): A0A0N4STN2, A0A3Q1LKB8, A0A3Q1LLN3, A0A3Q1LR94, A0A3Q1LXL7, A0A3Q1LXQ4, A0A3Q1LZX3, A0A3Q1M2S9, A0A3Q1MA78, A0A3Q1MB49, A0A3Q1MBD7, A0A3Q1MBQ2, A0A3Q1MHN3, A0A3Q1MIB8, A0A3Q1MJ47, A0A3Q1MWS0, A0A3Q1MX06, A0A3Q1MZQ1, A0A3Q1N7E3, ATM, ATR, ATRIP, AURKA, AURKB, BARD1, BAX, BLM, BNIP3L, BRCA1, BRD1, BRD7, BRIP1, BRPF1, BRPF3, CCNA1, CCNA2, CCNB1, CCNE1, CCNE2, CCNG1, CCNH, CCNK, CCNT1, CCNT2, CDC25C, CDK1, CDK12, CDK13, CDK2, CDK5, CDK5R1, CDK7, CDK9, CDKN1A, CDKN1B, CHD3, CHD4, CHEK2, CHM, CNOT1, CNOT10, CNOT11, CNOT12, CNOT3, CNOT4, CNOT6, CNOT6L, CNOT7, CNOT8, CNOT9, COX1, COX2, COX3, COX4I1, COX4I2, COX5A, COX6A1, COX6A2, COX6B2, COX6C, COX7A1, COX7A2, COX7A2L, COX7C, COXFA4, CPAP, CSNK2A1, CSNK2A2, CSNK2B, CYCS, DAXX, DDIT4, DNA2, DYRK2, E1B986, E1BCL3, E1BG06, E1BNT2, E2F7, E2F8, EHMT1, ELOB, ELOC, EP300, ERCC2, ERCC3, EXO1, F1MBC7, F1MJ74, F1MKV5, F1MM79, F1MNK6, F1N3X9, F1N413, G6PD, GADD45A, GATAD2A, GATAD2B, GLS2, GPI, GSR, GTF2F1, GTF2F2, GTF2H1, GTF2H2, GTF2H3, GTF2H4, GTF2H5, HDAC1, HDAC2, HIGD1C, HIPK1, HIPK2, IGFBP3, ING2, ING5, JMY, KAT5, KAT6A, KMT5A, L3MBTL1, LAMTOR1, LAMTOR2, LAMTOR3, LAMTOR4, LAMTOR5, LOC112442214, LOC132342110, LOC618456, LOC783202, MAP2K6, MAPK11, MAPK14, MAPKAPK5, MDM2, MEAF6, MLST8, MNAT1, MRE11, MTA2, MTOR, NBN, NELFA, NELFB, NELFCD, NELFE, NOC2L, NPM1, NUAK1, PCNA, PHF20, PIDD1, PIN1, PIP4K2A, PIP4K2B, PIP4K2C, PIP4P1, PLK2, PLK3, PML, POLR2A, POLR2B, POLR2C, POLR2D, POLR2E, POLR2F, POLR2G, POLR2H, POLR2I, POLR2J, POLR2K, POLR2L, POU4F1, POU4F2, PPP1R13B, PPP2CA, PPP2CB, PPP2R1A, PPP2R1B, PPP2R5C, PRDX1, PRDX2, PRDX5, PRELID1, PRKAA1, PRKAA2, PRKAB1, PRKAG1, PRKAG2, PRKAG3, PRMT5, RABGGTA, RABGGTB, RAD1, RAD17, RAD50, RAD9A, RAD9B, RBBP4, RBBP7, RBBP8, RFC2, RFC3, RFC4, RFC5, RFFL, RHEB, RHNO1, RMI1, RMI2, RNF34, RPA1, RPA2, RPA3, RPS27A, RPTOR, RRAGA, RRAGB, RRAGC, RRAGD, SESN1, SESN2, SESN3, SETD9, SFN, SLC38A9, SMYD2, SSRP1, STEAP3, STK11, SUPT16H, SUPT5H, TAF10, TAF11, TAF12, TAF15, TAF2, TAF3, TAF4, TAF4B, TAF5, TAF6, TAF7L, TAF8, TAF9, TAF9B, TCEA1, TIGAR, TMEM219, TOP3A, TOPBP1, TP53, TP53BP2, TP53I3, TP53INP1, TP53RK, TP63, TP73, TPX2, TRIAP1, TSC1, TTC5, TXN, TXNRD1, UBA52, UBB, UBC, USP7, WRN, YWHAB, YWHAE, YWHAG, YWHAH, YWHAQ, YWHAZ, ZNF260, ZNF383, ZNF385A